A KEGG organism pathway
Organism: Mixta hanseatica (Prokaryotes > Bacteria > Enterobacteria > Mixta)
The steps and any description are KEGG's general ones. This genome's genes are matched to them by orthology.
Only part of this genome's gene assignments is listed here.

Reactions
- sn-Glycerol 3-phosphate => 1-Acyl-sn-glycerol 3-phosphate. sn-Glycerol 3-phosphate + Acyl-CoA <=> 1-Acyl-sn-glycerol 3-phosphate + CoA (R00851, EC 2.3.1.15). Catalysed by glycerol-3-phosphate O-acyltransferase: plsB (K6958_18570).
- 1-Acyl-sn-glycerol 3-phosphate => Phosphatidate. Phosphatidate + CoA <=> 1-Acyl-sn-glycerol 3-phosphate + Acyl-CoA (R02241, EC 2.3.1.51). Catalysed by 1-acyl-sn-glycerol-3-phosphate acyltransferase: K6958_17355.
- Glycerol => sn-Glycerol 3-phosphate. ATP + Glycerol <=> ADP + sn-Glycerol 3-phosphate (R00847, EC 2.7.1.30). Catalysed by glycerol kinase: glpK (K6958_19545).
- Acyl phosphate + sn-Glycerol 3-phosphate => 1-Acyl-sn-glycerol 3-phosphate. Acyl phosphate + sn-Glycerol 3-phosphate <=> 1-Acyl-sn-glycerol 3-phosphate + Orthophosphate (R12241, EC 2.3.1.275). Catalysed by acyl phosphate:glycerol-3-phosphate acyltransferase: plsY (K6958_17480).
- 1,2-Diacyl-sn-glycerol => Phosphatidate. ATP + 1,2-Diacyl-sn-glycerol <=> ADP + Phosphatidate (R02240, EC 2.7.1.107). Catalysed by diacylglycerol kinase (ATP): K6958_18565.
- Digalactosyl-diacylglycerol => 1,2-Diacyl-3-beta-D-galactosyl-sn-glycerol. Digalactosyl-diacylglycerol + H2O <=> 1,2-Diacyl-3-beta-D-galactosyl-sn-glycerol + D-Galactose (R04470, EC 3.2.1.22). Catalysed by alpha-galactosidase: K6958_18440.
- Glycerol <=> Glycerone. Glycerol + NAD+ <=> Glycerone + NADH + H+ (R01034, EC 1.1.1.6). Catalysed by glycerol dehydrogenase: K6958_12070.
- D-Glycerate => 2-Phospho-D-glycerate. D-Glycerate + ATP <=> 2-Phospho-D-glycerate + ADP (R08572, EC 2.7.1.165). Catalysed by glycerate 2-kinase: K6958_16395.
- Glycerol <=> D-Glyceraldehyde. Glycerol + NADP+ <=> D-Glyceraldehyde + NADPH + H+ (R01041, EC 1.1.1.2). Catalysed by alcohol dehydrogenase (NADP+): K6958_05565, K6958_18505.
- Acyl-[acyl-carrier protein] => Acyl phosphate. Acyl-[acyl-carrier protein] + Orthophosphate <=> Acyl phosphate + Acyl-carrier protein (R12240, EC 2.3.1.274). Catalysed by phosphate acyltransferase: plsX (K6958_08580).

The pathway described above: Glycerolipid metabolism - Mixta hanseatica
KEGG pathway mhan00561
Class: Metabolism > Lipid metabolism
